# Butanoate metabolism - Mycobacterium paragordonae
KEGG pathway mpag00650
Organism: Mycobacterium paragordonae (Prokaryotes > Bacteria > Actinomycetota > Mycobacterium)
Genes are placed on KEGG's reference pathway by orthology. The organism may not use every step.
Class: Metabolism > Carbohydrate metabolism

GABA (gamma-Aminobutyrate) shunt (module M00027, complete in this genome)
1) L-Glutamate => 4-Aminobutanoate. L-Glutamate <=> 4-Aminobutanoate + CO2 (R00261, EC 4.1.1.15). Catalysed by glutamate decarboxylase: C0J29_06175.
2) 4-Aminobutanoate <=> Succinate semialdehyde. 4-Aminobutanoate + 2-Oxoglutarate <=> Succinate semialdehyde + L-Glutamate (R01648, EC 2.6.1.19). Catalysed by 4-aminobutyrate aminotransferase / (S)-3-amino-2-methylpropionate transaminase / 5-aminovalerate transaminase: gabT (C0J29_12155).
3) Succinate semialdehyde => Succinate. Succinate semialdehyde + NAD+ + H2O <=> Succinate + NADH + H+ (R00713, EC 1.2.1.16). Catalysed by succinate-semialdehyde dehydrogenase / glutarate-semialdehyde dehydrogenase: C0J29_02760, C0J29_14795, gabD2 (C0J29_18850). Alternatively: Succinate semialdehyde + NADP+ + H2O <=> Succinate + NADPH + H+ (R00714, EC 1.2.1.16, 1.2.1.79). Catalysed by succinate-semialdehyde dehydrogenase / glutarate-semialdehyde dehydrogenase: C0J29_02760, C0J29_14795, gabD2.

Further reactions
Acetyl-CoA <=> Acetoacetyl-CoA. 2 Acetyl-CoA <=> CoA + Acetoacetyl-CoA (R00238, EC 2.3.1.9). Catalysed by acetyl-CoA C-acetyltransferase: C0J29_22205, C0J29_22360, C0J29_24205, C0J29_25070, C0J29_25340, C0J29_25710, C0J29_27475, C0J29_27605, C0J29_27660, C0J29_01195, C0J29_02855, C0J29_05120, C0J29_15830.
(S)-3-Hydroxy-3-methylglutaryl-CoA => Acetoacetate + Acetyl-CoA. (S)-3-Hydroxy-3-methylglutaryl-CoA <=> Acetyl-CoA + Acetoacetate (R01360, EC 4.1.3.4). Catalysed by hydroxymethylglutaryl-CoA lyase: C0J29_31105, C0J29_08255.
Acetoacetate <=> Acetoacetyl-CoA. Succinyl-CoA + Acetoacetate <=> Succinate + Acetoacetyl-CoA (R00410, EC 2.8.3.5). Catalysed by 3-oxoacid CoA-transferase subunit A: C0J29_21350, C0J29_30825; 3-oxoacid CoA-transferase subunit B: C0J29_21345, C0J29_30820.
Succinate <=> Fumarate. Quinone + Succinate <=> Hydroquinone + Fumarate (R02164, EC 1.3.5.1). Catalysed by succinate dehydrogenase flavoprotein subunit: C0J29_02880, C0J29_06760; succinate dehydrogenase iron-sulfur subunit: C0J29_02875, C0J29_06755; succinate dehydrogenase cytochrome b subunit: sdhC (C0J29_06770); succinate dehydrogenase membrane anchor subunit: C0J29_06765.
Pyruvate => (S)-2-Acetolactate. (S)-2-Acetolactate + CO2 <=> 2 Pyruvate (R00226, EC 2.2.1.6). Catalysed by acetolactate synthase I/II/III large subunit: C0J29_27335, C0J29_02765, C0J29_05920, C0J29_10000, C0J29_18980; acetolactate synthase I/III small subunit: C0J29_10005.
(S)-2-Acetolactate => (R)-Acetoin. (S)-2-Acetolactate <=> (R)-Acetoin + CO2 (R02948, EC 4.1.1.5). Catalysed by acetolactate decarboxylase: budA (C0J29_18985).
(R)-Acetoin <=> (R,R)-Butane-2,3-diol. (R,R)-Butane-2,3-diol + NAD+ <=> (R)-Acetoin + NADH + H+ (R02946, EC 1.1.1.4). Catalysed by (R,R)-butanediol dehydrogenase / meso-butanediol dehydrogenase / diacetyl reductase: C0J29_00485.
Diacetyl => (R)-Acetoin. (R)-Acetoin + NAD+ <=> Diacetyl + NADH + H+ (R02855, EC 1.1.1.303). Catalysed by (R,R)-butanediol dehydrogenase / meso-butanediol dehydrogenase / diacetyl reductase: C0J29_00485.
Diacetyl => (S)-Acetoin. Diacetyl + NADH + H+ <=> (S)-Acetoin + NAD+ (R09078, EC 1.1.1.304). Catalysed by meso-butanediol dehydrogenase / (S,S)-butanediol dehydrogenase / diacetyl reductase: C0J29_00600.
(S)-Acetoin <=> (S,S)-Butane-2,3-diol. (S,S)-Butane-2,3-diol + NAD+ <=> (S)-Acetoin + NADH + H+ (R03707, EC 1.1.1.76). Catalysed by meso-butanediol dehydrogenase / (S,S)-butanediol dehydrogenase / diacetyl reductase: C0J29_00600.
Pyruvate => Acetyl-CoA. 2 Reduced ferredoxin + Acetyl-CoA + CO2 + 2 H+ <=> 2 Oxidized ferredoxin + Pyruvate + CoA (R01196, EC 1.2.7.1, 1.2.7.11). Catalysed by 2-oxoglutarate/2-oxoacid ferredoxin oxidoreductase subunit alpha: C0J29_21055; 2-oxoglutarate/2-oxoacid ferredoxin oxidoreductase subunit beta: C0J29_21050; 2-oxoisovalerate/pyruvate ferredoxin oxidoreductase gamma subunit: C0J29_14490.
Butanal => Butanoyl-CoA. Butanal + CoA + NAD+ <=> Butanoyl-CoA + NADH + H+ (R01172, EC 1.2.1.10). Catalysed by acetaldehyde dehydrogenase / alcohol dehydrogenase: C0J29_03330; acetaldehyde dehydrogenase: C0J29_27550, C0J29_30940, C0J29_01130.
Crotonoyl-CoA <=> (S)-3-Hydroxybutanoyl-CoA. (S)-3-Hydroxybutanoyl-CoA <=> Crotonoyl-CoA + H2O (R03026, EC 4.2.1.150, 4.2.1.17). Catalysed by enoyl-CoA hydratase: C0J29_24225, C0J29_12920, C0J29_09620; short-chain-enoyl-CoA hydratase: C0J29_27135; 3-hydroxyacyl-CoA dehydrogenase / enoyl-CoA hydratase / 3-hydroxybutyryl-CoA epimerase: C0J29_25705.
(S)-3-Hydroxybutanoyl-CoA <=> Acetoacetyl-CoA. (S)-3-Hydroxybutanoyl-CoA + NAD+ <=> Acetoacetyl-CoA + NADH + H+ (R01975, EC 1.1.1.35). Catalysed by 3-hydroxyacyl-CoA dehydrogenase / enoyl-CoA hydratase / 3-hydroxybutyryl-CoA epimerase: C0J29_25705.
(S)-3-Hydroxybutanoyl-CoA <=> Acetoacetyl-CoA. (S)-3-Hydroxybutanoyl-CoA + NADP+ <=> Acetoacetyl-CoA + NADPH + H+ (R01976, EC 1.1.1.157). Catalysed by 3-hydroxybutyryl-CoA dehydrogenase: C0J29_04380, C0J29_07435, C0J29_14320.
(S)-3-Hydroxybutanoyl-CoA <=> (R)-3-Hydroxybutanoyl-CoA (R03276, EC 5.1.2.3). Catalysed by 3-hydroxyacyl-CoA dehydrogenase / enoyl-CoA hydratase / 3-hydroxybutyryl-CoA epimerase: C0J29_25705.
(R)-3-Hydroxybutanoyl-CoA <=> Poly-beta-hydroxybutyrate. n (R)-3-Hydroxybutanoyl-CoA <=> Poly-beta-hydroxybutyrate + n CoA (R04254, EC 2.3.1.304). Catalysed by poly[(R)-3-hydroxyalkanoate] polymerase subunit PhaC: C0J29_07455.
meso-2,3-Butanediol <=> (S)-Acetoin. meso-2,3-Butanediol + NAD+ <=> (S)-Acetoin + NADH + H+ (R10504, EC 1.1.1.-). Catalysed by (R,R)-butanediol dehydrogenase / meso-butanediol dehydrogenase / diacetyl reductase: C0J29_00485.
meso-2,3-Butanediol <=> (R)-Acetoin. meso-2,3-Butanediol + NAD+ <=> (R)-Acetoin + NADH + H+ (R10505, EC 1.1.1.-). Catalysed by meso-butanediol dehydrogenase / (S,S)-butanediol dehydrogenase / diacetyl reductase: C0J29_00600.

Modules complete in this genome
GABA (gamma-Aminobutyrate) shunt (M00027)
